Malonyl-CoA biosynthesis in Solidesulfovibrio aerotolerans

Class: Lipid metabolism. Proteins placed by automatic annotation (unreviewed entries).

Sub-pathway: malonyl-CoA from acetyl-CoA
Step 1 of 1: acetyl-CoA carboxytransferase (EC 2.1.3.15). Genes: GTA51_00995 (A0A7C9NHB4)
  N(6)-carboxybiotinyl-L-lysyl-[protein] + acetyl-CoA = N(6)-biotinyl-L-lysyl-[protein] + malonyl-CoA [RHEA:54728]
